One subsystem of AGORA2 Phocaeicola abscessus CCUG 55929, a genome-scale metabolic model of Phocaeicola abscessus CCUG 55929, version 2.01: 13 reactions and 12 genes.
Reactions are grouped by the subsystem they have in other AGORA2 strains.

reaction | equation | compartment | EC | gene rule | PMID
ATP phosphoribosyltransferase | ATP + 5-Phospho-alpha-D-ribose 1-diphosphate -> Diphosphate + 1-(5-Phosphoribosyl)-ATP | cytoplasm | 2.4.2.17 | hisG [BN102_RS04770] | -
phosphoribosyl-ATP pyrophosphatase | Water + 1-(5-Phosphoribosyl)-ATP -> proton + Diphosphate + 1-(5-Phosphoribosyl)-AMP | cytoplasm | 3.6.1.31 | hisIE [BN102_RS09080] and hisIE [BN102_RS09080] | -
phosphoribosyl-AMP cyclohydrolase | Water + 1-(5-Phosphoribosyl)-AMP -> 1-(5-Phosphoribosyl)-5-[(5-phosphoribosylamino)methylideneamino]imidazole-4-carboxamide | cytoplasm | 3.5.4.19 | hisIE [BN102_RS09080] and hisIE [BN102_RS09080] | -
1-(5-phosphoribosyl)-5-[(5-phosphoribosylamino)methylideneamino)imidazole-4-carboxamide isomerase | 1-(5-Phosphoribosyl)-5-[(5-phosphoribosylamino)methylideneamino]imidazole-4-carboxamide <-> 5-[(5-phospho-1-deoxyribulos-1-ylamino)methylideneamino]-1-(5-phosphoribosyl)imidazole-4-carboxamide | cytoplasm | 5.3.1.16 | hisA [BN102_RS09070] | -
Imidazole-glycerol-3-phosphate synthase | L-glutamine + 5-[(5-phospho-1-deoxyribulos-1-ylamino)methylideneamino]-1-(5-phosphoribosyl)imidazole-4-carboxamide -> 5-Amino-1-(5-Phospho-D-ribosyl)imidazole-4-carboxamide + D-erythro-1-(Imidazol-4-yl)glycerol 3-phosphate + L-glutamate + proton | cytoplasm | 2.4.2.- | hisH [BN102_RS09065] and hisF [BN102_RS09075] | -
imidazoleglycerol-phosphate dehydratase | D-erythro-1-(Imidazol-4-yl)glycerol 3-phosphate -> Water + 3-(Imidazol-4-yl)-2-oxopropyl phosphate | cytoplasm | 4.2.1.19 | hisB [BN102_RS04755] | -
Histidinol-phosphate aminotransferase (EC 2.6.1.9) | 2-Oxoglutarate + L-Histidinol phosphate <-> L-glutamate + 3-(Imidazol-4-yl)-2-oxopropyl phosphate | cytoplasm | 2.6.1.9 | unknown gene and hisC [BN102_RS04760] | -
histidinol-phosphatase | Water + L-Histidinol phosphate -> L-Histidinol + hydrogenphosphate | cytoplasm | 3.1.3.15 | hisB [BN102_RS04755] | -
L-histidinol:NAD+ oxidoreductase | L-Histidinol + Nicotinamide adenine dinucleotide <-> proton + L-Histidinal + Nicotinamide adenine dinucleotide - reduced | cytoplasm | - | BN102_RS09625 or hisD [BN102_RS04765] | -
L-histidinal:NAD+ oxidoreductase | Water + L-Histidinal + Nicotinamide adenine dinucleotide -> 2 proton + L-histidine + Nicotinamide adenine dinucleotide - reduced | cytoplasm | - | BN102_RS09625 or hisD [BN102_RS04765] | -
Histidase | L-histidine -> Ammonium + Urocanate | cytoplasm | 4.3.1.3 | hutH [BN102_RS05740] | -
Urocanase | Water + Urocanate -> 4-Imidazolone-5-propanoate | cytoplasm | 4.2.1.49 | BN102_RS05745 | -
Imidazolonepropionase | 4-Imidazolone-5-propanoate + Water -> N-Formimidoyl-L-glutamate + proton | cytoplasm | 3.5.2.7 | hutI [BN102_RS05735] | -

Genes: hisG, hutH, BN102_RS09625, hisD, hisB, hisC, hisH, hisF, hutI, hisIE, hisA, BN102_RS05745

Subsystem: Histidine metabolism